Purine metabolism - Duganella zoogloeoides
KEGG pathway dzo00230
Organism: Duganella zoogloeoides (Prokaryotes > Bacteria > Betaproteobacteria > Duganella)
Projected from a reference pathway through KEGG orthologs, so not all of it need apply to this organism.
Class: Metabolism > Nucleotide metabolism

[De novo purine biosynthesis, PRPP + glutamine => IMP (module M00048, complete in this genome)]
Step 1: 5-Phospho-alpha-D-ribose 1-diphosphate + L-Glutamine => 5-Phosphoribosylamine. 5-Phosphoribosylamine + Diphosphate + L-Glutamate <=> L-Glutamine + 5-Phospho-alpha-D-ribose 1-diphosphate + H2O (R01072, EC 2.4.2.14). Catalysed by amidophosphoribosyltransferase: purF (SR858_05940).
Step 2: 5-Phosphoribosylamine => 5'-Phosphoribosylglycinamide. ATP + 5-Phosphoribosylamine + Glycine <=> ADP + Orthophosphate + 5'-Phosphoribosylglycinamide (R04144, EC 6.3.4.13). Catalysed by phosphoribosylamine---glycine ligase: purD (SR858_03655).
Step 3: 5'-Phosphoribosylglycinamide => 5'-Phosphoribosyl-N-formylglycinamide. 10-Formyltetrahydrofolate + 5'-Phosphoribosylglycinamide <=> Tetrahydrofolate + 5'-Phosphoribosyl-N-formylglycinamide (R04325, EC 2.1.2.2). Catalysed by phosphoribosylglycinamide formyltransferase 1: purN (SR858_04500). Alternatively: Formate + ATP + 5'-Phosphoribosylglycinamide <=> ADP + Orthophosphate + 5'-Phosphoribosyl-N-formylglycinamide (R06974, EC 6.3.1.21). Catalysed by phosphoribosylglycinamide formyltransferase 2: purT (SR858_12225).
Step 4: 5'-Phosphoribosyl-N-formylglycinamide => 2-(Formamido)-N1-(5'-phosphoribosyl)acetamidine. ATP + 5'-Phosphoribosyl-N-formylglycinamide + L-Glutamine + H2O <=> ADP + Orthophosphate + 2-(Formamido)-N1-(5'-phosphoribosyl)acetamidine + L-Glutamate (R04463, EC 6.3.5.3). Catalysed by phosphoribosylformylglycinamidine synthase: purL (SR858_11970).
Step 5: 2-(Formamido)-N1-(5'-phosphoribosyl)acetamidine => Aminoimidazole ribotide. ATP + 2-(Formamido)-N1-(5'-phosphoribosyl)acetamidine <=> ADP + Orthophosphate + Aminoimidazole ribotide (R04208, EC 6.3.3.1). Catalysed by phosphoribosylformylglycinamidine cyclo-ligase: purM (SR858_01175).
Step 6: Aminoimidazole ribotide => 5-Carboxyamino-1-(5-phospho-D-ribosyl)imidazole. ATP + Aminoimidazole ribotide + HCO3- <=> ADP + Orthophosphate + 5-Carboxyamino-1-(5-phospho-D-ribosyl)imidazole (R07404, EC 6.3.4.18). Catalysed by 5-(carboxyamino)imidazole ribonucleotide synthase: SR858_01330.
Step 7: 5-Carboxyamino-1-(5-phospho-D-ribosyl)imidazole <=> 1-(5-Phospho-D-ribosyl)-5-amino-4-imidazolecarboxylate (R07405, EC 5.4.99.18). Catalysed by 5-(carboxyamino)imidazole ribonucleotide mutase: purE (SR858_01325).
Step 8: 1-(5-Phospho-D-ribosyl)-5-amino-4-imidazolecarboxylate <=> 1-(5'-Phosphoribosyl)-5-amino-4-(N-succinocarboxamide)-imidazole. ATP + 1-(5-Phospho-D-ribosyl)-5-amino-4-imidazolecarboxylate + L-Aspartate <=> ADP + Orthophosphate + 1-(5'-Phosphoribosyl)-5-amino-4-(N-succinocarboxamide)-imidazole (R04591, EC 6.3.2.6). Catalysed by phosphoribosylaminoimidazole-succinocarboxamide synthase: SR858_01320.
Step 9: 1-(5'-Phosphoribosyl)-5-amino-4-(N-succinocarboxamide)-imidazole <=> 1-(5'-Phosphoribosyl)-5-amino-4-imidazolecarboxamide. 1-(5'-Phosphoribosyl)-5-amino-4-(N-succinocarboxamide)-imidazole <=> Fumarate + 1-(5'-Phosphoribosyl)-5-amino-4-imidazolecarboxamide (R04559, EC 4.3.2.2). Catalysed by adenylosuccinate lyase: purB (SR858_00425).
Step 10: 1-(5'-Phosphoribosyl)-5-amino-4-imidazolecarboxamide => 1-(5'-Phosphoribosyl)-5-formamido-4-imidazolecarboxamide. 10-Formyltetrahydrofolate + 1-(5'-Phosphoribosyl)-5-amino-4-imidazolecarboxamide <=> Tetrahydrofolate + 1-(5'-Phosphoribosyl)-5-formamido-4-imidazolecarboxamide (R04560, EC 2.1.2.3). Catalysed by phosphoribosylaminoimidazolecarboxamide formyltransferase / IMP cyclohydrolase: purH (SR858_02425).
Step 11: 1-(5'-Phosphoribosyl)-5-formamido-4-imidazolecarboxamide <=> IMP. IMP + H2O <=> 1-(5'-Phosphoribosyl)-5-formamido-4-imidazolecarboxamide (R01127, EC 3.5.4.10). Catalysed by phosphoribosylaminoimidazolecarboxamide formyltransferase / IMP cyclohydrolase: purH.

[Adenine ribonucleotide degradation, AMP => Urate (module M00958, complete in this genome)]
Step 1: AMP => IMP. Reaction R00181. No gene is listed for this step.
Step 2: IMP => Inosine. IMP + H2O <=> Inosine + Orthophosphate (R01126, EC 3.1.3.5). Catalysed by 5'-nucleotidase: SR858_10580, SR858_21590; 5'/3'-nucleotidase: surE (SR858_18480).
Step 3: From the substrate of step 1: AMP => Adenosine. AMP + H2O <=> Adenosine + Orthophosphate (R00183, EC 3.1.3.5). Catalysed by 5'-nucleotidase: SR858_10580, SR858_21590; 5'/3'-nucleotidase: surE.
Step 4: Adenosine => Inosine. Adenosine + H2O <=> Inosine + Ammonia (R01560, EC 3.5.4.4). Catalysed by adenosine deaminase: SR858_21600; purine-nucleoside/S-methyl-5'-thioadenosine phosphorylase / adenosine deaminase: pgeF (SR858_10510).
Step 5: Inosine <=> Hypoxanthine. Inosine + Orthophosphate <=> Hypoxanthine + alpha-D-Ribose 1-phosphate (R01863, EC 2.4.2.1). Catalysed by purine-nucleoside phosphorylase: xapA (SR858_21495); purine-nucleoside/S-methyl-5'-thioadenosine phosphorylase / adenosine deaminase: pgeF; purine/pyrimidine-nucleoside phosphorylase: SR858_19225.
Step 6: Hypoxanthine => Xanthine. Hypoxanthine + NAD+ + H2O <=> Xanthine + NADH + H+ (R01768, EC 1.17.1.4). Catalysed by xanthine dehydrogenase YagR molybdenum-binding subunit: SR858_11580, paoC (SR858_12505), paoC (SR858_12560); xanthine dehydrogenase YagS FAD-binding subunit: SR858_11575, SR858_12500, SR858_12555; xanthine dehydrogenase small subunit: xdhA (SR858_21620); xanthine dehydrogenase large subunit: xdhB (SR858_21615); xanthine dehydrogenase YagT iron-sulfur-binding subunit: SR858_11570, paoA (SR858_12495), paoA (SR858_12550).
Step 7: Xanthine => Urate. Xanthine + NAD+ + H2O <=> Urate + NADH + H+ (R02103, EC 1.17.1.4). Catalysed by xanthine dehydrogenase YagR molybdenum-binding subunit: SR858_11580, paoC; xanthine dehydrogenase YagS FAD-binding subunit: SR858_11575, SR858_12500, SR858_12555; xanthine dehydrogenase small subunit: xdhA; xanthine dehydrogenase large subunit: xdhB; xanthine dehydrogenase YagT iron-sulfur-binding subunit: SR858_11570, paoA.

[Guanine ribonucleotide biosynthesis, IMP => GDP,GTP (module M00050, complete in this genome)]
Step 1: IMP => Xanthosine 5'-phosphate. IMP + NAD+ + H2O <=> Xanthosine 5'-phosphate + NADH + H+ (R01130, EC 1.1.1.205). Catalysed by IMP dehydrogenase: guaB (SR858_14075).
Step 2: Xanthosine 5'-phosphate => GMP. ATP + Xanthosine 5'-phosphate + Ammonia <=> AMP + Diphosphate + GMP (R01230, EC 6.3.5.2). Catalysed by GMP synthase (glutamine-hydrolysing): guaA (SR858_14070). Alternatively: ATP + Xanthosine 5'-phosphate + L-Glutamine + H2O <=> AMP + Diphosphate + GMP + L-Glutamate (R01231, EC 6.3.5.2). Catalysed by GMP synthase (glutamine-hydrolysing): guaA.
Step 3: GMP <=> GDP. ATP + GMP <=> ADP + GDP (R00332, EC 2.7.4.8). Catalysed by guanylate kinase: gmk (SR858_05140).
Step 4: GDP <=> GTP. ATP + GDP <=> ADP + GTP (R00330, EC 2.7.4.6). Catalysed by nucleoside-diphosphate kinase: ndk (SR858_18425).

[Adenine ribonucleotide biosynthesis, IMP => ADP,ATP (module M00049, complete in this genome)]
Step 1: IMP => N6-(1,2-Dicarboxyethyl)-AMP. GTP + IMP + L-Aspartate <=> GDP + Orthophosphate + N6-(1,2-Dicarboxyethyl)-AMP (R01135, EC 6.3.4.4). Catalysed by adenylosuccinate synthase: SR858_00495, SR858_18355.
Step 2: N6-(1,2-Dicarboxyethyl)-AMP => AMP. N6-(1,2-Dicarboxyethyl)-AMP <=> Fumarate + AMP (R01083, EC 4.3.2.2). Catalysed by adenylosuccinate lyase: purB.
Step 3: AMP <=> ADP. ATP + AMP <=> 2 ADP (R00127, EC 2.7.4.3). Catalysed by adenylate kinase: adk (SR858_19825).
Step 4: ADP <=> ATP. ATP + NDP <=> ADP + Nucleoside triphosphate (R00331, EC 2.7.4.6). Catalysed by nucleoside-diphosphate kinase: ndk.

[Deoxyribonucleotide biosynthesis, ADP/GDP/CDP/UDP => dATP/dGTP/dCTP/dUTP (module M00053, complete in this genome)]
Step 1: ADP => dADP. dADP + Thioredoxin disulfide + H2O <=> Thioredoxin + ADP (R02017, EC 1.17.4.1). Catalysed by ribonucleoside-diphosphate reductase alpha chain: SR858_22490; ribonucleoside-diphosphate reductase beta chain: SR858_22485.
Step 2: dADP <=> dATP. ATP + dADP <=> ADP + dATP (R01137, EC 2.7.4.6). Catalysed by nucleoside-diphosphate kinase: ndk.
Step 3: New starting compound: GDP => dGDP. dGDP + Thioredoxin disulfide + H2O <=> GDP + Thioredoxin (R02019, EC 1.17.4.1). Catalysed by ribonucleoside-diphosphate reductase alpha chain: SR858_22490; ribonucleoside-diphosphate reductase beta chain: SR858_22485.
Step 4: dGDP <=> dGTP. ATP + dGDP <=> ADP + dGTP (R01857, EC 2.7.4.6). Catalysed by nucleoside-diphosphate kinase: ndk.
Step 5: New starting compound: CDP => dCDP. dCDP + Thioredoxin disulfide + H2O <=> Thioredoxin + CDP (R02024, EC 1.17.4.1). Catalysed by ribonucleoside-diphosphate reductase alpha chain: SR858_22490; ribonucleoside-diphosphate reductase beta chain: SR858_22485.
Step 6: dCDP => dCTP. ATP + dCDP <=> ADP + dCTP (R02326, EC 2.7.4.6). Catalysed by nucleoside-diphosphate kinase: ndk.
Step 7: New starting compound: UDP => dUDP. dUDP + Thioredoxin disulfide + H2O <=> Thioredoxin + UDP (R02018, EC 1.17.4.1). Catalysed by ribonucleoside-diphosphate reductase alpha chain: SR858_22490; ribonucleoside-diphosphate reductase beta chain: SR858_22485.
Step 8: dUDP => dUTP. ATP + dUDP <=> ADP + dUTP (R02331, EC 2.7.4.6). Catalysed by nucleoside-diphosphate kinase: ndk.

[Guanine ribonucleotide degradation, GMP => Urate (module M00959, complete in this genome)]
Step 1: GMP => Guanosine. GMP + H2O <=> Guanosine + Orthophosphate (R01227, EC 3.1.3.5). Catalysed by 5'-nucleotidase: SR858_10580, SR858_21590; 5'/3'-nucleotidase: surE.
Step 2: Guanosine <=> Guanine. Guanosine + Orthophosphate <=> Guanine + alpha-D-Ribose 1-phosphate (R02147, EC 2.4.2.1). Catalysed by purine-nucleoside phosphorylase: xapA; purine-nucleoside/S-methyl-5'-thioadenosine phosphorylase / adenosine deaminase: pgeF; purine/pyrimidine-nucleoside phosphorylase: SR858_19225.
Step 3: Guanine => Xanthine. Guanine + H2O <=> Xanthine + Ammonia (R01676, EC 3.5.4.3). Catalysed by guanine deaminase: guaD (SR858_21605).
Step 4: Xanthine => Urate. Reaction R02103 (SR858_11580, paoC, SR858_11575, SR858_12500, SR858_12555, xdhA, xdhB, SR858_11570, paoA), as in step 7 of module M00958.

[Further reactions]
- 5-Hydroxyisourate => 5-Hydroxy-2-oxo-4-ureido-2,5-dihydro-1H-imidazole-5-carboxylate. 5-Hydroxyisourate + H2O <=> 5-Hydroxy-2-oxo-4-ureido-2,5-dihydro-1H-imidazole-5-carboxylate (R06601, EC 3.5.2.17). Catalysed by 5-hydroxyisourate hydrolase: uraH (SR858_21280), uraH (SR858_21630).
- (S)-Allantoin <=> Allantoate. (S)-Allantoin + H2O <=> Allantoate (R02425, EC 3.5.2.5). Catalysed by allantoinase: puuE (SR858_21625).
- D-Ribose 5-phosphate => 5-Phospho-alpha-D-ribose 1-diphosphate. ATP + D-Ribose 5-phosphate <=> AMP + 5-Phospho-alpha-D-ribose 1-diphosphate (R01049, EC 2.7.6.1). Catalysed by ribose-phosphate pyrophosphokinase: SR858_24000.
- AMP => Adenine. AMP + H2O <=> Adenine + D-Ribose 5-phosphate (R00182, EC 3.2.2.4). Catalysed by AMP nucleosidase: SR858_08875; pyrimidine/purine-5'-nucleotide nucleosidase: ppnN (SR858_10615).
- Adenine => Hypoxanthine. Adenine + H2O <=> Hypoxanthine + Ammonia (R01244, EC 3.5.4.2). Catalysed by adenine deaminase: SR858_04785.
- Hypoxanthine => IMP. IMP + Diphosphate <=> Hypoxanthine + 5-Phospho-alpha-D-ribose 1-diphosphate (R01132, EC 2.4.2.8). Catalysed by hypoxanthine phosphoribosyltransferase: SR858_25950.
- Adenine <=> Deoxyadenosine. Deoxyadenosine + Orthophosphate <=> Adenine + 2-Deoxy-D-ribose 1-phosphate (R02557, EC 2.4.2.1). Catalysed by purine-nucleoside phosphorylase: xapA.
- dAMP <=> dADP. ATP + dAMP <=> ADP + dADP (R01547, EC 2.7.4.3). Catalysed by adenylate kinase: adk.
- dAMP <=> Deoxyadenosine. dAMP + H2O <=> Deoxyadenosine + Orthophosphate (R02088, EC 3.1.3.5, 3.1.3.89). Catalysed by 5'-nucleotidase: SR858_10580, SR858_21590; 5'/3'-nucleotidase: surE; 5'-nucleotidase: SR858_09400.
- Deoxyadenosine => Deoxyinosine. Deoxyadenosine + H2O <=> Deoxyinosine + Ammonia (R02556, EC 3.5.4.4). Catalysed by adenosine deaminase: SR858_21600.
- Deoxyinosine <=> Hypoxanthine. Deoxyinosine + Orthophosphate <=> Hypoxanthine + 2-Deoxy-D-ribose 1-phosphate (R02748, EC 2.4.2.1). Catalysed by purine-nucleoside phosphorylase: xapA.
- Adenosine <=> AMP. ATP + Adenosine <=> ADP + AMP (R00185, EC 2.7.1.20). Catalysed by adenosine kinase: SR858_22460.
- Adenosine <=> Adenine. Adenosine + Orthophosphate <=> Adenine + alpha-D-Ribose 1-phosphate (R01561, EC 2.4.2.1). Catalysed by purine-nucleoside phosphorylase: xapA; purine-nucleoside/S-methyl-5'-thioadenosine phosphorylase / adenosine deaminase: pgeF; purine/pyrimidine-nucleoside phosphorylase: SR858_19225.
- Xanthine => Xanthosine 5'-phosphate. Xanthosine 5'-phosphate + Diphosphate <=> Xanthine + 5-Phospho-alpha-D-ribose 1-diphosphate (R02142, EC 2.4.2.8). Catalysed by hypoxanthine phosphoribosyltransferase: SR858_25950.
- Xanthosine 5'-phosphate => Xanthosine. Xanthosine 5'-phosphate + H2O <=> Xanthosine + Orthophosphate (R02719, EC 3.1.3.5). Catalysed by 5'-nucleotidase: SR858_10580, SR858_21590; 5'/3'-nucleotidase: surE.
- Xanthosine <=> Xanthine. Xanthosine + Orthophosphate <=> Xanthine + alpha-D-Ribose 1-phosphate (R02297, EC 2.4.2.1). Catalysed by purine-nucleoside phosphorylase: xapA; purine/pyrimidine-nucleoside phosphorylase: SR858_19225.
- Urea => HCO3- + Ammonia. Urea + 2 H2O <=> HCO3- + 2 Ammonia (R13420, EC 3.5.1.5). Catalysed by urease subunit alpha: ureC (SR858_15395); urease subunit beta: SR858_15400; urease subunit gamma: SR858_15405.
- P1,P4-Bis(5'-adenosyl)tetraphosphate => ADP. P1,P4-Bis(5'-adenosyl)tetraphosphate + H2O <=> 2 ADP (R00125, EC 3.6.1.41). Catalysed by bis(5'-nucleosyl)-tetraphosphatase (symmetrical): SR858_22260.
- ATP => 3',5'-Cyclic AMP. ATP <=> 3',5'-Cyclic AMP + Diphosphate (R00089, EC 4.6.1.1). Catalysed by adenylate cyclase: SR858_02520, SR858_06030, SR858_18625.
- Guanine => GMP. GMP + Diphosphate <=> Guanine + 5-Phospho-alpha-D-ribose 1-diphosphate (R01229, EC 2.4.2.8). Catalysed by hypoxanthine phosphoribosyltransferase: SR858_25950.
- dGTP => dGMP. dGTP + H2O <=> dGMP + Diphosphate (R01855, EC 3.6.1.-). Catalysed by XTP/dITP diphosphohydrolase: rdgB (SR858_05170).
- dGMP <=> Deoxyguanosine. dGMP + H2O <=> Deoxyguanosine + Orthophosphate (R01968, EC 3.1.3.5, 3.1.3.89). Catalysed by 5'-nucleotidase: SR858_10580, SR858_21590; 5'/3'-nucleotidase: surE; 5'-nucleotidase: SR858_09400.
- dGMP <=> dGDP. ATP + dGMP <=> ADP + dGDP (R02090, EC 2.7.4.8). Catalysed by guanylate kinase: gmk.
- N6-Succino-2-amino-2'-deoxyadenylate => dZMP. N6-Succino-2-amino-2'-deoxyadenylate <=> dZMP + Fumarate (R12851, EC 4.3.2.2). Catalysed by adenylosuccinate lyase: purB.
- dZMP => dZDP. dZMP + ATP <=> dZDP + ADP (R12852, EC 2.7.4.8). Catalysed by guanylate kinase: gmk.
- dZDP => dZTP. dZDP + ATP <=> dZTP + ADP (R12853, EC 2.7.4.6). Catalysed by nucleoside-diphosphate kinase: ndk.
- Deoxyguanosine <=> Guanine. Deoxyguanosine + Orthophosphate <=> Guanine + 2-Deoxy-D-ribose 1-phosphate (R01969, EC 2.4.2.1). Catalysed by purine-nucleoside phosphorylase: xapA.
- dGTP => Deoxyguanosine. dGTP + H2O <=> Deoxyguanosine + Triphosphate (R01856, EC 3.1.5.1). Catalysed by dGTPase: SR858_24045.
- GTP => Guanosine 3'-diphosphate 5'-triphosphate. ATP + GTP <=> AMP + Guanosine 3'-diphosphate 5'-triphosphate (R00429, EC 2.7.6.5). Catalysed by GTP pyrophosphokinase: SR858_14865; GTP diphosphokinase / guanosine-3',5'-bis(diphosphate) 3'-diphosphatase: SR858_05130.
- Guanosine 3'-diphosphate 5'-triphosphate <=> Guanosine 3',5'-bis(diphosphate). Guanosine 3'-diphosphate 5'-triphosphate + H2O <=> Guanosine 3',5'-bis(diphosphate) + Orthophosphate (R03409, EC 3.6.1.11, 3.6.1.40). Catalysed by exopolyphosphatase / guanosine-5'-triphosphate,3'-diphosphate pyrophosphatase: SR858_07205.
- Guanosine 3',5'-bis(diphosphate) <=> GDP. Guanosine 3',5'-bis(diphosphate) + H2O <=> GDP + Diphosphate (R00336, EC 3.1.7.2). Catalysed by GTP diphosphokinase / guanosine-3',5'-bis(diphosphate) 3'-diphosphatase: SR858_05130.
- GTP => 3',5'-Cyclic GMP. GTP <=> 3',5'-Cyclic GMP + Diphosphate (R00434, EC 4.6.1.1). Catalysed by adenylate cyclase: SR858_02520, SR858_06030, SR858_18625.
- IDP <=> ITP. ATP + IDP <=> ADP + ITP (R00722, EC 2.7.4.6). Catalysed by nucleoside-diphosphate kinase: ndk.
- ITP => IMP. ITP + H2O <=> IMP + Diphosphate (R00720, EC 3.6.1.66). Catalysed by XTP/dITP diphosphohydrolase: rdgB.
- ADP-ribose => D-Ribose 5-phosphate. ADP-ribose + H2O <=> AMP + D-Ribose 5-phosphate (R01054, EC 3.6.1.13, 3.6.1.-). Catalysed by ADP-ribose diphosphatase: SR858_17695.
- alpha-D-Ribose 1-phosphate <=> D-Ribose 5-phosphate (R01057, EC 5.4.2.2, 5.4.2.7). Catalysed by phosphoglucomutase: SR858_04155; phosphopentomutase: SR858_21490; phosphomannomutase / phosphoglucomutase: SR858_22225.
- XTP => Xanthosine 5'-phosphate. XTP + H2O <=> Xanthosine 5'-phosphate + Diphosphate (R02720, EC 3.6.1.66). Catalysed by XTP/dITP diphosphohydrolase: rdgB.
- dIDP <=> dITP. ATP + dIDP <=> ADP + dITP (R03530, EC 2.7.4.6). Catalysed by nucleoside-diphosphate kinase: ndk.
- dITP => 2'-Deoxyinosine 5'-phosphate. dITP + H2O <=> 2'-Deoxyinosine 5'-phosphate + Diphosphate (R03531, EC 3.6.1.66). Catalysed by XTP/dITP diphosphohydrolase: rdgB.
- 2',3'-Cyclic AMP => 3'-AMP. 2',3'-Cyclic AMP + H2O <=> 3'-AMP (R03537, EC 3.1.4.16). Catalysed by 2',3'-cyclic-nucleotide 2'-phosphodiesterase / 3'-nucleotidase: SR858_05415, SR858_10650.
- 3'-AMP => Adenosine. 3'-AMP + H2O <=> Adenosine + Orthophosphate (R01562, EC 3.1.3.6). Catalysed by 2',3'-cyclic-nucleotide 2'-phosphodiesterase / 3'-nucleotidase: SR858_05415, SR858_10650; 5'/3'-nucleotidase: surE.
- 2',3'-Cyclic GMP => Guanosine 3'-phosphate. 2',3'-Cyclic GMP + H2O <=> Guanosine 3'-phosphate (R05135, EC 3.1.4.16). Catalysed by 2',3'-cyclic-nucleotide 2'-phosphodiesterase / 3'-nucleotidase: SR858_05415, SR858_10650.
- Guanosine 3'-phosphate => Guanosine. Guanosine 3'-phosphate + H2O <=> Guanosine + Orthophosphate (R02148, EC 3.1.3.6). Catalysed by 2',3'-cyclic-nucleotide 2'-phosphodiesterase / 3'-nucleotidase: SR858_05415, SR858_10650; 5'/3'-nucleotidase: surE.
- Sulfate => Adenylyl sulfate. ATP + Sulfate <=> Diphosphate + Adenylyl sulfate (R00529, EC 2.7.7.4). Catalysed by sulfate adenylyltransferase subunit 1: SR858_19360; sulfate adenylyltransferase subunit 2: cysD (SR858_19355).
- Adenylyl sulfate => 3'-Phosphoadenylyl sulfate. ATP + Adenylyl sulfate <=> ADP + 3'-Phosphoadenylyl sulfate (R00509, EC 2.7.1.25). Catalysed by adenylylsulfate kinase: cysC (SR858_07170), cysC (SR858_16700).

[Modules complete in this genome]
- De novo purine biosynthesis, PRPP + glutamine => IMP (M00048)
- Adenine ribonucleotide biosynthesis, IMP => ADP,ATP (M00049)
- Guanine ribonucleotide biosynthesis, IMP => GDP,GTP (M00050)
- Deoxyribonucleotide biosynthesis, ADP/GDP/CDP/UDP => dATP/dGTP/dCTP/dUTP (M00053)
- PRPP biosynthesis, ribose-5P => PRPP (M00005)
- Guanine ribonucleotide degradation, GMP => Urate (M00959)
- Adenine ribonucleotide degradation, AMP => Urate (M00958)
